MapMan bin: Cellular respiration > tricarboxylic acid cycle > succinyl-CoA ligase heterodimer > subunit beta
Species: Eucalyptus grandis
Database: MapMan bin assignment (PLAZA 5.0)
Identifier: 2.3.5.2
Parent bin: Cellular respiration > tricarboxylic acid cycle > succinyl-CoA ligase heterodimer

Genes assigned to this bin (1):
- LOC104456088 (succinate--CoA ligase [ADP-forming] subunit beta, mitochondrial)
